Organism: Nocardioides perillae. Proteins placed by automatic annotation (unreviewed entries).

Sub-pathway: L-leucine from 3-methyl-2-oxobutanoate
Step 1 of 4: 2-isopropylmalate synthase (EC 2.3.3.13). Genes: leuA (BJ989_001849, A0A7Y9UV63)
  3-methyl-2-oxobutanoate + acetyl-CoA + H2O = (2S)-2-isopropylmalate + CoA + H(+) [RHEA:21524]
Step 2 of 4: 3-isopropylmalate dehydratase (EC 4.2.1.33). Genes: leuC (BJ989_002735, A0A7Y9RW30), leuD (BJ989_002734, A0A7Y9UVC2)
  (2R,3S)-3-isopropylmalate = (2S)-2-isopropylmalate [RHEA:32287]
Step 3 of 4: 3-isopropylmalate dehydrogenase (EC 1.1.1.85). Genes: leuB (BJ989_002757, A0A7Y9RXM4)
  (2R,3S)-3-isopropylmalate + NAD(+) = 4-methyl-2-oxopentanoate + CO2 + NADH [RHEA:32271]
Step 4 of 4: branched-chain-amino-acid transaminase (EC 2.6.1.42). Genes: BJ989_002756 (A0A7Y9RTQ8)
  L-isoleucine + 2-oxoglutarate = (S)-3-methyl-2-oxopentanoate + L-glutamate [RHEA:24801]
  L-leucine + 2-oxoglutarate = 4-methyl-2-oxopentanoate + L-glutamate [RHEA:18321]
  L-valine + 2-oxoglutarate = 3-methyl-2-oxobutanoate + L-glutamate [RHEA:24813]

Pathway: L-leucine biosynthesis (amino-acid biosynthesis) in Nocardioides perillae.
